Clusters of the STRING functional association network
Organism: Calidris pugnax

Membrane-associating domain, and Tumour protein D52 family: MYADML2 (Myeloid associated differentiation marker like 2); MAL (Mal, T cell differentiation protein); MALL (Mal, T cell differentiation protein like); TPD52L2 (TPD52 like 2); MOB3A (MOB kinase activator 3A); MAL2 (Mal, T cell differentiation protein 2 (gene/pseudogene)); CMTM4 (CKLF like MARVEL transmembrane domain containing 4); CMTM3 (CKLF like MARVEL transmembrane domain containing 3); CKLF (Chemokine like factor); MARVELD1 (MARVEL domain containing 1); CMTM6 (CKLF like MARVEL transmembrane domain containing 6); CMTM7 (CKLF like MARVEL transmembrane domain containing 7); CMTM8 (CKLF like MARVEL transmembrane domain containing 8); PLLP (Plasmolipin); MOB3C (MOB kinase activator 3C); TPD52 (Tumor protein D52); ENSCPUP00000025806 (annotation not available); TPD52L1 (TPD52 like 1)
Mixed, incl. Positive regulation of B cell receptor signaling pathway, and Membrane-associating domain: CMTM4 (CKLF like MARVEL transmembrane domain containing 4); CMTM3 (CKLF like MARVEL transmembrane domain containing 3); CKLF (Chemokine like factor); CMTM6 (CKLF like MARVEL transmembrane domain containing 6); CMTM7 (CKLF like MARVEL transmembrane domain containing 7); CMTM8 (CKLF like MARVEL transmembrane domain containing 8)
Tumour protein D52 family, and Structural constituent of myelin sheath: MAL (Mal, T cell differentiation protein); MALL (Mal, T cell differentiation protein like); TPD52L2 (TPD52 like 2); MAL2 (Mal, T cell differentiation protein 2 (gene/pseudogene)); PLLP (Plasmolipin); TPD52 (Tumor protein D52); ENSCPUP00000025806 (annotation not available); TPD52L1 (TPD52 like 1)
Mixed, incl. Ninjurin , and ATPase family AAA domain containing 4: HEBP1 (Heme binding protein 1); NINJ1 (Ninjurin 1); UPK3B (Uroplakin 3B); UPK1B (Uroplakin 1B); GPM6A (Glycoprotein M6A); SCRG1 (Stimulator of chondrogenesis 1); ENSCPUP00000015542 (annotation not available); ENSCPUP00000017661 (annotation not available); LRRN4 (Leucine rich repeat neuronal 4); TMEM35B (Transmembrane protein 35B)
Mixed, incl. ATPase family AAA domain containing 4, and Long-term memory: UPK3B (Uroplakin 3B); UPK1B (Uroplakin 1B); GPM6A (Glycoprotein M6A); ENSCPUP00000015542 (annotation not available); LRRN4 (Leucine rich repeat neuronal 4)
Mixed, incl. Domain of unknown function (DUF4535), and PKA-RI-RII subunit binding domain of A-kinase anchor protein: C14orf132 (Chromosome unknown open reading frame, human C14orf132); SMIM5 (Small integral membrane protein 5); ENSCPUP00000011287 (annotation not available); NHSL2 (NHS like 2); AP1AR (Adaptor related protein complex 1 associated regulatory protein); STMP1 (Short transmembrane mitochondrial protein 1)
Transcription export complex 2: PCID2 (PCI domain containing 2); ENY2 (ENY2 transcription and export complex 2 subunit); LOC106892703 (Caltractin); MCM3AP (Minichromosome maintenance complex component 3 associated protein); CETN3 (Centrin 3)
Mixed, incl. Domain found in a variety of signalling proteins, always encircled by uDENN and dDENN, and Myosin-like coiled-coil protein: DENND11 (DENN domain containing 11); ENSCPUP00000000387 (annotation not available); DENND2A (DENN domain containing 2A); DENND1B (DENN domain containing 1B); INSYN1 (Inhibitory synaptic factor 1); ENSCPUP00000002227 (annotation not available); LOC106887461 (Transmembrane protein 14C-like); LOC106887387 (Transmembrane protein 14C-like); TMEM164 (Transmembrane protein 164); TBC1D10A (TBC1 domain family member 10A); C1orf52 (Chromosome unknown open reading frame, human C1orf52); TXLNB (Taxilin beta); CLCF1 (Cardiotrophin like cytokine factor 1); TMEM108 (Transmembrane protein 108); BFSP2 (Beaded filament structural protein 2); ENSCPUP00000006812 (annotation not available); LOC106898712 (TBC1 domain family member 24-like); LOC106900466 (Erythroblast NAD(P)(+)--arginine ADP-ribosyltransferase-like); CHAMP1 (Chromosome alignment maintaining phosphoprotein 1); LOC106898724 (Gamma-taxilin-like); ENSCPUP00000010555 (annotation not available); COX16 (Cytochrome c oxidase assembly factor COX16); FAM91A1 (Family with sequence similarity 91 member A1); DENND6B (DENN domain containing 6B); TMEM14A (Transmembrane protein 14A); DENND2C (DENN domain containing 2C); PDAP1 (PDGFA associated protein 1); TBC1D16 (TBC1 domain family member 16); TBC1D24 (TBC1 domain family member 24); TBC1D13 (TBC1 domain family member 13); TMEM205 (Transmembrane protein 205); SLC25A22 (Solute carrier family 25 member 22); RAB35 (RAB35, member RAS oncogene family); ENSCPUP00000018735 (annotation not available); LOC106900641 (NAD(P)(+)--arginine ADP-ribosyltransferase 2-like); SERTM1 (Serine rich and transmembrane domain containing 1); UBL3 (Ubiquitin like 3); LOC106898941 (Small EDRK-rich factor 1); ST13 (ST13 Hsp70 interacting protein); DAP (Death associated protein); DENND1A (DENN domain containing 1A); DENND6A (DENN domain containing 6A); DENND2B (DENN domain containing 2B); DENND2D (DENN domain containing 2D); AVL9 (AVL9 cell migration associated); TXLNA (Taxilin alpha); WDR11 (WD repeat domain 11)
Mixed, incl. Myosin-like coiled-coil protein, and Transmembrane proteins 14C: LOC106887461 (Transmembrane protein 14C-like); LOC106887387 (Transmembrane protein 14C-like); TMEM164 (Transmembrane protein 164); TXLNB (Taxilin beta); TMEM108 (Transmembrane protein 108); BFSP2 (Beaded filament structural protein 2); ENSCPUP00000006812 (annotation not available); CHAMP1 (Chromosome alignment maintaining phosphoprotein 1); LOC106898724 (Gamma-taxilin-like); ENSCPUP00000010555 (annotation not available); COX16 (Cytochrome c oxidase assembly factor COX16); FAM91A1 (Family with sequence similarity 91 member A1); TMEM14A (Transmembrane protein 14A); PDAP1 (PDGFA associated protein 1); TMEM205 (Transmembrane protein 205); SERTM1 (Serine rich and transmembrane domain containing 1); LOC106898941 (Small EDRK-rich factor 1); DAP (Death associated protein); TXLNA (Taxilin alpha); WDR11 (WD repeat domain 11)
Myosin-like coiled-coil protein, and Vesicle tethering to Golgi: TMEM164 (Transmembrane protein 164); TXLNB (Taxilin beta); CHAMP1 (Chromosome alignment maintaining phosphoprotein 1); LOC106898724 (Gamma-taxilin-like); ENSCPUP00000010555 (annotation not available); FAM91A1 (Family with sequence similarity 91 member A1); TMEM14A (Transmembrane protein 14A); SERTM1 (Serine rich and transmembrane domain containing 1); TXLNA (Taxilin alpha); WDR11 (WD repeat domain 11)
Vesicle tethering to Golgi, and Transmembrane proteins 14C: TMEM164 (Transmembrane protein 164); FAM91A1 (Family with sequence similarity 91 member A1); TMEM14A (Transmembrane protein 14A); SERTM1 (Serine rich and transmembrane domain containing 1); WDR11 (WD repeat domain 11)
Myosin-like coiled-coil protein: TXLNB (Taxilin beta); CHAMP1 (Chromosome alignment maintaining phosphoprotein 1); LOC106898724 (Gamma-taxilin-like); ENSCPUP00000010555 (annotation not available); TXLNA (Taxilin alpha)
Mixed, incl. Dendrite extension, and Death domain binding: TMEM108 (Transmembrane protein 108); BFSP2 (Beaded filament structural protein 2); ENSCPUP00000006812 (annotation not available); PDAP1 (PDGFA associated protein 1); LOC106898941 (Small EDRK-rich factor 1); DAP (Death associated protein)
Mixed, incl. Domain found in a variety of signalling proteins, always encircled by uDENN and dDENN, and Stabilization of polarity axis: DENND11 (DENN domain containing 11); DENND2A (DENN domain containing 2A); DENND1B (DENN domain containing 1B); TBC1D10A (TBC1 domain family member 10A); C1orf52 (Chromosome unknown open reading frame, human C1orf52); CLCF1 (Cardiotrophin like cytokine factor 1); LOC106898712 (TBC1 domain family member 24-like); DENND6B (DENN domain containing 6B); DENND2C (DENN domain containing 2C); TBC1D16 (TBC1 domain family member 16); TBC1D24 (TBC1 domain family member 24); TBC1D13 (TBC1 domain family member 13); SLC25A22 (Solute carrier family 25 member 22); RAB35 (RAB35, member RAS oncogene family); ENSCPUP00000018735 (annotation not available); DENND1A (DENN domain containing 1A); DENND6A (DENN domain containing 6A); DENND2D (DENN domain containing 2D); AVL9 (AVL9 cell migration associated)
Mixed, incl. Domain found in a variety of signalling proteins, always encircled by uDENN and dDENN, and Domain in TBC and LysM domain containing proteins: DENND2A (DENN domain containing 2A); DENND1B (DENN domain containing 1B); TBC1D10A (TBC1 domain family member 10A); CLCF1 (Cardiotrophin like cytokine factor 1); LOC106898712 (TBC1 domain family member 24-like); TBC1D16 (TBC1 domain family member 16); TBC1D24 (TBC1 domain family member 24); TBC1D13 (TBC1 domain family member 13); SLC25A22 (Solute carrier family 25 member 22); RAB35 (RAB35, member RAS oncogene family); DENND1A (DENN domain containing 1A)
Mixed, incl. Plasma membrane to endosome transport, and Regulation of T-helper 2 cell cytokine production: DENND1B (DENN domain containing 1B); TBC1D10A (TBC1 domain family member 10A); TBC1D13 (TBC1 domain family member 13); RAB35 (RAB35, member RAS oncogene family); DENND1A (DENN domain containing 1A)
Reverse transcriptase (RNA-dependent DNA polymerase): ENSCPUP00000000860 (annotation not available); ENSCPUP00000000911 (annotation not available); GOLGA5 (Golgin A5); ENSCPUP00000001808 (annotation not available); ENSCPUP00000002654 (annotation not available); ENSCPUP00000003158 (annotation not available); ENSCPUP00000003458 (annotation not available); ENSCPUP00000004261 (annotation not available); ENSCPUP00000004398 (annotation not available); ENSCPUP00000006662 (annotation not available); ENSCPUP00000007346 (annotation not available); ENSCPUP00000007739 (annotation not available); TENT5A (Protein FAM46A); ENSCPUP00000008769 (annotation not available); CUX1 (Cut like homeobox 1); ENSCPUP00000009518 (annotation not available); ENSCPUP00000009631 (annotation not available); ENSCPUP00000009953 (annotation not available); ENSCPUP00000009956 (annotation not available); ENSCPUP00000009982 (annotation not available); ENSCPUP00000009984 (annotation not available); ENSCPUP00000010156 (annotation not available); ENSCPUP00000011631 (annotation not available); ENSCPUP00000011659 (annotation not available); TCFL5 (Transcription factor like 5); FAM162B (Family with sequence similarity 162 member B); ENSCPUP00000013334 (annotation not available); ENSCPUP00000013383 (annotation not available); ENSCPUP00000013917 (annotation not available); ENSCPUP00000014140 (annotation not available); ENSCPUP00000014344 (annotation not available); ENSCPUP00000014574 (annotation not available); ENSCPUP00000016166 (annotation not available); ENSCPUP00000016169 (annotation not available); ENSCPUP00000016481 (annotation not available); USP32 (Ubiquitin specific peptidase 32); ENSCPUP00000018273 (annotation not available); TMEM167A (Transmembrane protein 167A); ENSCPUP00000020721 (annotation not available); ENSCPUP00000020823 (annotation not available); ENSCPUP00000021961 (annotation not available); ENSCPUP00000022309 (annotation not available); ENSCPUP00000022370 (annotation not available); ENSCPUP00000023194 (annotation not available); TENT5B (Terminal nucleotidyltransferase 5B); ENSCPUP00000024082 (annotation not available); ENSCPUP00000024207 (annotation not available); ENSCPUP00000024640 (annotation not available); ENSCPUP00000025605 (annotation not available); ENSCPUP00000025703 (annotation not available); ENSCPUP00000025939 (annotation not available); ENSCPUP00000025953 (annotation not available); ENSCPUP00000026251 (annotation not available); TENT5D (Terminal nucleotidyltransferase 5D); ENSCPUP00000027195 (annotation not available); LOC106889382 (Chromosome unknown open reading frame, human C15orf40); ENSCPUP00000027589 (annotation not available); ENSCPUP00000027628 (annotation not available); ENSCPUP00000028185 (annotation not available); ENSCPUP00000029767 (annotation not available)
Reverse transcriptase (RNA-dependent DNA polymerase): ENSCPUP00000000860 (annotation not available); ENSCPUP00000000911 (annotation not available); GOLGA5 (Golgin A5); ENSCPUP00000001808 (annotation not available); ENSCPUP00000002654 (annotation not available); ENSCPUP00000003158 (annotation not available); ENSCPUP00000003458 (annotation not available); ENSCPUP00000004261 (annotation not available); ENSCPUP00000004398 (annotation not available); ENSCPUP00000007346 (annotation not available); ENSCPUP00000007739 (annotation not available); TENT5A (Protein FAM46A); ENSCPUP00000008769 (annotation not available); CUX1 (Cut like homeobox 1); ENSCPUP00000009518 (annotation not available); ENSCPUP00000009631 (annotation not available); ENSCPUP00000009953 (annotation not available); ENSCPUP00000009982 (annotation not available); ENSCPUP00000009984 (annotation not available); ENSCPUP00000010156 (annotation not available); ENSCPUP00000011631 (annotation not available); ENSCPUP00000011659 (annotation not available); TCFL5 (Transcription factor like 5); FAM162B (Family with sequence similarity 162 member B); ENSCPUP00000013334 (annotation not available); ENSCPUP00000013917 (annotation not available); ENSCPUP00000014140 (annotation not available); ENSCPUP00000014574 (annotation not available); ENSCPUP00000016166 (annotation not available); ENSCPUP00000016169 (annotation not available); ENSCPUP00000016481 (annotation not available); USP32 (Ubiquitin specific peptidase 32); ENSCPUP00000018273 (annotation not available); TMEM167A (Transmembrane protein 167A); ENSCPUP00000020823 (annotation not available); ENSCPUP00000021961 (annotation not available); ENSCPUP00000022309 (annotation not available); ENSCPUP00000022370 (annotation not available); ENSCPUP00000023194 (annotation not available); TENT5B (Terminal nucleotidyltransferase 5B); ENSCPUP00000024082 (annotation not available); ENSCPUP00000024207 (annotation not available); ENSCPUP00000024640 (annotation not available); ENSCPUP00000025605 (annotation not available); ENSCPUP00000025703 (annotation not available); ENSCPUP00000025939 (annotation not available); ENSCPUP00000025953 (annotation not available); ENSCPUP00000026251 (annotation not available); TENT5D (Terminal nucleotidyltransferase 5D); ENSCPUP00000027195 (annotation not available); LOC106889382 (Chromosome unknown open reading frame, human C15orf40); ENSCPUP00000027589 (annotation not available); ENSCPUP00000027628 (annotation not available); ENSCPUP00000028185 (annotation not available); ENSCPUP00000029767 (annotation not available)
Reverse transcriptase (RNA-dependent DNA polymerase): ENSCPUP00000000860 (annotation not available); ENSCPUP00000000911 (annotation not available); GOLGA5 (Golgin A5); ENSCPUP00000002654 (annotation not available); ENSCPUP00000003158 (annotation not available); ENSCPUP00000004261 (annotation not available); ENSCPUP00000007346 (annotation not available); ENSCPUP00000007739 (annotation not available); TENT5A (Protein FAM46A); ENSCPUP00000008769 (annotation not available); CUX1 (Cut like homeobox 1); ENSCPUP00000009518 (annotation not available); ENSCPUP00000009631 (annotation not available); ENSCPUP00000009982 (annotation not available); ENSCPUP00000010156 (annotation not available); ENSCPUP00000011631 (annotation not available); ENSCPUP00000011659 (annotation not available); TCFL5 (Transcription factor like 5); FAM162B (Family with sequence similarity 162 member B); ENSCPUP00000013334 (annotation not available); ENSCPUP00000013917 (annotation not available); ENSCPUP00000014140 (annotation not available); ENSCPUP00000014574 (annotation not available); ENSCPUP00000016166 (annotation not available); ENSCPUP00000016169 (annotation not available); ENSCPUP00000016481 (annotation not available); USP32 (Ubiquitin specific peptidase 32); ENSCPUP00000018273 (annotation not available); TMEM167A (Transmembrane protein 167A); ENSCPUP00000020823 (annotation not available); ENSCPUP00000021961 (annotation not available); ENSCPUP00000022309 (annotation not available); ENSCPUP00000022370 (annotation not available); ENSCPUP00000023194 (annotation not available); TENT5B (Terminal nucleotidyltransferase 5B); ENSCPUP00000024082 (annotation not available); ENSCPUP00000024207 (annotation not available); ENSCPUP00000024640 (annotation not available); ENSCPUP00000025605 (annotation not available); ENSCPUP00000025703 (annotation not available); ENSCPUP00000025939 (annotation not available); ENSCPUP00000025953 (annotation not available); ENSCPUP00000026251 (annotation not available); TENT5D (Terminal nucleotidyltransferase 5D); ENSCPUP00000027195 (annotation not available); LOC106889382 (Chromosome unknown open reading frame, human C15orf40); ENSCPUP00000027589 (annotation not available); ENSCPUP00000027628 (annotation not available); ENSCPUP00000028185 (annotation not available); ENSCPUP00000029767 (annotation not available)
Reverse transcriptase (RNA-dependent DNA polymerase), and RNA adenylyltransferase activity: ENSCPUP00000000860 (annotation not available); ENSCPUP00000000911 (annotation not available); GOLGA5 (Golgin A5); ENSCPUP00000002654 (annotation not available); ENSCPUP00000003158 (annotation not available); ENSCPUP00000007739 (annotation not available); TENT5A (Protein FAM46A); ENSCPUP00000008769 (annotation not available); CUX1 (Cut like homeobox 1); ENSCPUP00000009518 (annotation not available); ENSCPUP00000009631 (annotation not available); ENSCPUP00000009982 (annotation not available); ENSCPUP00000010156 (annotation not available); ENSCPUP00000011631 (annotation not available); ENSCPUP00000011659 (annotation not available); TCFL5 (Transcription factor like 5); FAM162B (Family with sequence similarity 162 member B); ENSCPUP00000013334 (annotation not available); ENSCPUP00000013917 (annotation not available); ENSCPUP00000014140 (annotation not available); ENSCPUP00000014574 (annotation not available); ENSCPUP00000016166 (annotation not available); ENSCPUP00000016169 (annotation not available); ENSCPUP00000016481 (annotation not available); USP32 (Ubiquitin specific peptidase 32); ENSCPUP00000018273 (annotation not available); TMEM167A (Transmembrane protein 167A); ENSCPUP00000020823 (annotation not available); ENSCPUP00000021961 (annotation not available); ENSCPUP00000022309 (annotation not available); ENSCPUP00000022370 (annotation not available); ENSCPUP00000023194 (annotation not available); TENT5B (Terminal nucleotidyltransferase 5B); ENSCPUP00000024207 (annotation not available); ENSCPUP00000024640 (annotation not available); ENSCPUP00000025605 (annotation not available); ENSCPUP00000025703 (annotation not available); ENSCPUP00000025939 (annotation not available); ENSCPUP00000025953 (annotation not available); TENT5D (Terminal nucleotidyltransferase 5D); ENSCPUP00000027195 (annotation not available); LOC106889382 (Chromosome unknown open reading frame, human C15orf40); ENSCPUP00000027589 (annotation not available); ENSCPUP00000027628 (annotation not available); ENSCPUP00000029767 (annotation not available)
Reverse transcriptase (RNA-dependent DNA polymerase), and RNA adenylyltransferase activity: ENSCPUP00000000860 (annotation not available); ENSCPUP00000000911 (annotation not available); GOLGA5 (Golgin A5); ENSCPUP00000002654 (annotation not available); ENSCPUP00000007739 (annotation not available); TENT5A (Protein FAM46A); ENSCPUP00000008769 (annotation not available); CUX1 (Cut like homeobox 1); ENSCPUP00000009518 (annotation not available); ENSCPUP00000009631 (annotation not available); ENSCPUP00000009982 (annotation not available); ENSCPUP00000010156 (annotation not available); ENSCPUP00000011631 (annotation not available); ENSCPUP00000011659 (annotation not available); TCFL5 (Transcription factor like 5); FAM162B (Family with sequence similarity 162 member B); ENSCPUP00000013334 (annotation not available); ENSCPUP00000014140 (annotation not available); ENSCPUP00000014574 (annotation not available); ENSCPUP00000016169 (annotation not available); ENSCPUP00000016481 (annotation not available); USP32 (Ubiquitin specific peptidase 32); ENSCPUP00000018273 (annotation not available); TMEM167A (Transmembrane protein 167A); ENSCPUP00000020823 (annotation not available); ENSCPUP00000021961 (annotation not available); ENSCPUP00000022309 (annotation not available); TENT5B (Terminal nucleotidyltransferase 5B); ENSCPUP00000024207 (annotation not available); ENSCPUP00000024640 (annotation not available); ENSCPUP00000025605 (annotation not available); ENSCPUP00000025703 (annotation not available); ENSCPUP00000025939 (annotation not available); ENSCPUP00000025953 (annotation not available); TENT5D (Terminal nucleotidyltransferase 5D); ENSCPUP00000027195 (annotation not available); LOC106889382 (Chromosome unknown open reading frame, human C15orf40); ENSCPUP00000027589 (annotation not available); ENSCPUP00000027628 (annotation not available); ENSCPUP00000029767 (annotation not available)
Reverse transcriptase (RNA-dependent DNA polymerase), and RNA adenylyltransferase activity: ENSCPUP00000000860 (annotation not available); ENSCPUP00000000911 (annotation not available); GOLGA5 (Golgin A5); ENSCPUP00000002654 (annotation not available); ENSCPUP00000007739 (annotation not available); TENT5A (Protein FAM46A); CUX1 (Cut like homeobox 1); ENSCPUP00000009518 (annotation not available); ENSCPUP00000009631 (annotation not available); ENSCPUP00000009982 (annotation not available); ENSCPUP00000010156 (annotation not available); ENSCPUP00000011631 (annotation not available); ENSCPUP00000011659 (annotation not available); TCFL5 (Transcription factor like 5); FAM162B (Family with sequence similarity 162 member B); ENSCPUP00000013334 (annotation not available); ENSCPUP00000014140 (annotation not available); ENSCPUP00000014574 (annotation not available); ENSCPUP00000016481 (annotation not available); USP32 (Ubiquitin specific peptidase 32); TMEM167A (Transmembrane protein 167A); ENSCPUP00000020823 (annotation not available); ENSCPUP00000022309 (annotation not available); TENT5B (Terminal nucleotidyltransferase 5B); ENSCPUP00000024207 (annotation not available); ENSCPUP00000024640 (annotation not available); ENSCPUP00000025605 (annotation not available); ENSCPUP00000025703 (annotation not available); ENSCPUP00000025939 (annotation not available); TENT5D (Terminal nucleotidyltransferase 5D); ENSCPUP00000027195 (annotation not available); LOC106889382 (Chromosome unknown open reading frame, human C15orf40); ENSCPUP00000027589 (annotation not available); ENSCPUP00000027628 (annotation not available); ENSCPUP00000029767 (annotation not available)
Reverse transcriptase (RNA-dependent DNA polymerase), and RNA adenylyltransferase activity: ENSCPUP00000000911 (annotation not available); GOLGA5 (Golgin A5); TENT5A (Protein FAM46A); CUX1 (Cut like homeobox 1); ENSCPUP00000009518 (annotation not available); ENSCPUP00000009982 (annotation not available); ENSCPUP00000010156 (annotation not available); ENSCPUP00000011631 (annotation not available); TCFL5 (Transcription factor like 5); FAM162B (Family with sequence similarity 162 member B); ENSCPUP00000013334 (annotation not available); ENSCPUP00000014140 (annotation not available); ENSCPUP00000014574 (annotation not available); ENSCPUP00000016481 (annotation not available); USP32 (Ubiquitin specific peptidase 32); TMEM167A (Transmembrane protein 167A); ENSCPUP00000020823 (annotation not available); ENSCPUP00000022309 (annotation not available); TENT5B (Terminal nucleotidyltransferase 5B); ENSCPUP00000024207 (annotation not available); ENSCPUP00000024640 (annotation not available); ENSCPUP00000025605 (annotation not available); ENSCPUP00000025703 (annotation not available); ENSCPUP00000025939 (annotation not available); TENT5D (Terminal nucleotidyltransferase 5D); ENSCPUP00000027195 (annotation not available); LOC106889382 (Chromosome unknown open reading frame, human C15orf40); ENSCPUP00000027589 (annotation not available); ENSCPUP00000027628 (annotation not available); ENSCPUP00000029767 (annotation not available)
Reverse transcriptase (RNA-dependent DNA polymerase), and RNA adenylyltransferase activity: ENSCPUP00000000911 (annotation not available); GOLGA5 (Golgin A5); TENT5A (Protein FAM46A); CUX1 (Cut like homeobox 1); ENSCPUP00000009518 (annotation not available); ENSCPUP00000009982 (annotation not available); ENSCPUP00000011631 (annotation not available); TCFL5 (Transcription factor like 5); FAM162B (Family with sequence similarity 162 member B); ENSCPUP00000013334 (annotation not available); ENSCPUP00000014140 (annotation not available); ENSCPUP00000014574 (annotation not available); USP32 (Ubiquitin specific peptidase 32); TMEM167A (Transmembrane protein 167A); ENSCPUP00000020823 (annotation not available); TENT5B (Terminal nucleotidyltransferase 5B); ENSCPUP00000024207 (annotation not available); ENSCPUP00000024640 (annotation not available); ENSCPUP00000025605 (annotation not available); ENSCPUP00000025939 (annotation not available); TENT5D (Terminal nucleotidyltransferase 5D); ENSCPUP00000027195 (annotation not available); LOC106889382 (Chromosome unknown open reading frame, human C15orf40); ENSCPUP00000027589 (annotation not available); ENSCPUP00000029767 (annotation not available)
